# Fructose and mannose metabolism - Haemophilus aegyptius
KEGG pathway haeg00051
Organism: Haemophilus aegyptius (Prokaryotes > Bacteria > other Gammaproteobacteria > Haemophilus)
Projected from a reference pathway through KEGG orthologs, so not all of it need apply to this organism.
Class: Metabolism > Carbohydrate metabolism

## Reactions
* D-Mannose 6-phosphate <=> D-Mannose 1-phosphate (R01818, EC 5.4.2.8). Catalysed by phosphomannomutase: pgmB (NCTC8502_00316).
* D-Fructose 6-phosphate => D-Fructose 1,6-bisphosphate. ATP + D-Fructose 6-phosphate <=> ADP + D-Fructose 1,6-bisphosphate (R00756, EC 2.7.1.11). Catalysed by 6-phosphofructokinase 1: pfkA (NCTC8502_00012).
* D-Fructose 1,6-bisphosphate => D-Fructose 6-phosphate. D-Fructose 1,6-bisphosphate + H2O <=> D-Fructose 6-phosphate + Orthophosphate (R00762, EC 3.1.3.11). Catalysed by fructose-1,6-bisphosphatase II: glpX (NCTC8502_00538); fructose-1,6-bisphosphatase I: fbp (NCTC8502_01347).
* D-Fructose 1,6-bisphosphate <=> D-Glyceraldehyde 3-phosphate. D-Fructose 1,6-bisphosphate <=> Glycerone phosphate + D-Glyceraldehyde 3-phosphate (R01068, EC 4.1.2.13). Catalysed by fructose-bisphosphate aldolase, class II: fbaA (NCTC8502_00615).
* D-Glyceraldehyde 3-phosphate <=> Glycerone phosphate (R01015, EC 5.3.1.1). Catalysed by triosephosphate isomerase (TIM): tpiA (NCTC8502_00526).
* D-Fructose 1-phosphate <=> Glycerone phosphate + D-Glyceraldehyde (R02568, EC 4.1.2.13). Catalysed by fructose-bisphosphate aldolase, class II: fbaA.
* D-Fructose 1-phosphate => D-Fructose 1,6-bisphosphate. ATP + D-Fructose 1-phosphate <=> ADP + D-Fructose 1,6-bisphosphate (R13203, EC 2.7.1.56). Catalysed by 1-phosphofructokinase: lacC (NCTC8502_00690).
* D-Fructose => D-Fructose 1-phosphate. Protein N(pi)-phospho-L-histidine + D-Fructose <=> Protein histidine + D-Fructose 1-phosphate (R03232, EC 2.7.1.202). Catalysed by fructose PTS system EIIBC or EIIC component: fruA (NCTC8502_00691).
* L-Fucose <=> L-Fuculose (R03163, EC 5.3.1.25, 5.3.1.3). Catalysed by L-fucose/D-arabinose isomerase: fucI (NCTC8502_00350).
* L-Fuculose => L-Fuculose 1-phosphate. ATP + L-Fuculose <=> ADP + L-Fuculose 1-phosphate (R03241, EC 2.7.1.51). Catalysed by L-fuculokinase: fucK (NCTC8502_00351).
* L-Fuculose 1-phosphate => (S)-Lactaldehyde + Glycerone phosphate. L-Fuculose 1-phosphate <=> Glycerone phosphate + (S)-Lactaldehyde (R02262, EC 4.1.2.17). Catalysed by L-fuculose-phosphate aldolase: fucA (NCTC8502_00353).
